Glyoxylate cycle in Mycobacterium shimoidei

Class: Carbohydrate metabolism. Proteins placed by automatic annotation (unreviewed entries).

Sub-pathway: (S)-malate from isocitrate
Step 2 of 2: malate synthase (EC 2.3.3.9). Genes: glcB (MSP7336_03470, A0A375Z281)
  glyoxylate + acetyl-CoA + H2O = (S)-malate + CoA + H(+) [RHEA:18181]
